Pathway: Styrene degradation - Hymenobacter weizhouensis
KEGG pathway hyu00643
Organism: Hymenobacter weizhouensis (Prokaryotes > Bacteria > Bacteroidota > Hymenobacter)
Derived from the reference map by orthology, which does not show that the pathway is active here.
Only part of this genome's gene assignments is listed here.
Class: Metabolism > Xenobiotics biodegradation and metabolism

Reactions:
4-Fumarylacetoacetate => Fumarate + Acetoacetate. Acetoacetate + Fumarate <=> 4-Fumarylacetoacetate + H2O (R01364, EC 3.7.1.2). Catalysed by fumarylacetoacetase: fahA (OIS53_05320).
